One subsystem of EMBL GEMs Pseudarthrobacter chlorophenolicus A6, a genome-scale metabolic model of Pseudarthrobacter chlorophenolicus A6: 6 reactions and 6 genes.
The model file names no subsystems; reactions are grouped by the subsystem or pathway that their identifiers have in BiGG, VMH, KEGG or MetaCyc, so a group may be only a fragment of its pathway.

reaction | equation | compartment | EC | gene rule | PMID
BMNMSHS | Mycothiol (reduced) + Bimane → 2 H+ + Bimane conjugated mycothiol (mtb) | cytosol | - | - | -
Cys-1D-myo-inositol 2-deoxy-D-glucopyranoside synthase | ATP + L-Cysteine + 1D-myo-inositol 2-deoxy-D-glucopyranoside → AMP + 2 H+ + Diphosphate + Cys-1D-myo-inositol 2-deoxy-D-glucopyranoside | cytosol | - | WP_043793931.1 | -
MYCTR | Nicotinamide adenine dinucleotide phosphate + 2 Mycothiol (reduced) ⇌ H+ + Nicotinamide adenine dinucleotide phosphate - reduced + Mycothiol (oxidized - dimer) | cytosol | - | WP_015936850.1 | -
MYCTR2 | Oxidized glutathione + 2 Mycothiol (reduced) ⇌ 2 Reduced glutathione + Mycothiol (oxidized - dimer) | cytosol | - | WP_015936850.1 | -
Peroxidase (multiple substrates) | Hydrogen peroxide + Methanol → Formaldehyde + 2 H2O | cytosol | 1.11.1.7 | WP_015938516.1 | -
Aldehyde dehydrogenase  formaldehyde  NAD | Formaldehyde + H2O + Nicotinamide adenine dinucleotide → Formate + 2 H+ + Nicotinamide adenine dinucleotide - reduced | cytosol | 1.2.1.46 | WP_012630824.1 or WP_015938430.1 or WP_015938622.1 | -

Genes: WP_012630824.1, WP_015938430.1, WP_015938622.1, WP_043793931.1, WP_015936850.1, WP_015938516.1

Subsystem: Redox Metabolism